Cobalamine/B12 biosynthesis in Pseudoclostridium thermosuccinogenes DSM 5807

Genome GCF_002896855.1 (Clostridia); 1 of 24 orthologous groups present.

- BtuR, ATP:corrinoid adenosyltransferase (COG2109; EC 2.5.1.17): CDO33_RS20125 (WP_103082232.1, 176 aa)
  (1) 2 cob(II)alamin + reduced [electron-transfer flavoprotein] + 2 ATP = 2 adenosylcob(III)alamin + 2 triphosphate + oxidized [electron-transfer flavoprotein] + 3 H(+). (2) 2 cob(II)yrinate a,c diamide + reduced [electron-transfer flavoprotein] + 2 ATP = 2 adenosylcob(III)yrinate a,c-diamide + 2 triphosphate + oxidized [electron-transfer flavoprotein] + 3 H(+)
Not found in this genome: CysG (COG0007), CobF (COG2243), CobJ (COG1010), CobM (COG2875), CobK (COG2099), CobL (COG2241), CobL (COG2242), CobH (COG2082), CobB (COG1797), CobN (COG1429), CobT2 (COG4547), PduO (COG2096), CobQ (COG1492), CbiB (COG1270), CobY (COG2266), CobU (COG2087), CobS (COG0368), CbiK (COG4822), SirB (COG2138), CbiG (COG2073), CbiD (COG1903), CobT (COG2038), CbiZ (COG1865)
